Organism: Pardalotus punctatus. Proteins placed by automatic annotation (unreviewed entries).

Other members. Genes: Glo1 (PARPUN_R12332, A0A7L3IAT3)

Pathway: methylglyoxal degradation (secondary metabolite metabolism) in Pardalotus punctatus.
